A KEGG organism pathway
Organism: Acinetobacter venetianus (Prokaryotes > Bacteria > other Gammaproteobacteria > Acinetobacter)
The steps and any description are KEGG's general ones. This genome's genes are matched to them by orthology.
Only part of this genome's gene assignments is listed here.

Reaction sequence 1 (genes listed for only part of it):
1. L-Glutamyl-tRNA(Glu) => (S)-4-Amino-5-oxopentanoate. Reaction R04109.
2. (S)-4-Amino-5-oxopentanoate => 5-Aminolevulinate. Reaction R02272.
3. 5-Aminolevulinate => Porphobilinogen. 2 5-Aminolevulinate <=> Porphobilinogen + 2 H2O (R00036, EC 4.2.1.24). Catalysed by porphobilinogen synthase: hemB (HWI77_12520).
4. Porphobilinogen => Hydroxymethylbilane. 4 Porphobilinogen + H2O <=> Hydroxymethylbilane + 4 Ammonia (R00084, EC 2.5.1.61). Catalysed by hydroxymethylbilane synthase: hemC (HWI77_15630).
5. Hydroxymethylbilane => Uroporphyrinogen III. Reaction R03165.
6. Uroporphyrinogen III => Precorrin 2. 2 S-Adenosyl-L-methionine + Uroporphyrinogen III <=> 2 S-Adenosyl-L-homocysteine + Precorrin 2 (R03194, EC 2.1.1.107). Catalysed by uroporphyrin-III C-methyltransferase / precorrin-2 dehydrogenase / sirohydrochlorin ferrochelatase: cobA (HWI77_03875).
7. Precorrin 2 => Sirohydrochlorin. Precorrin 2 + NAD+ <=> Sirohydrochlorin + NADH + H+ (R03947, EC 1.3.1.76). Catalysed by uroporphyrin-III C-methyltransferase / precorrin-2 dehydrogenase / sirohydrochlorin ferrochelatase: cobA.
8. Sirohydrochlorin => Siroheme. Siroheme + 2 H+ <=> Fe2+ + Sirohydrochlorin (R02864, EC 4.99.1.4). Catalysed by uroporphyrin-III C-methyltransferase / precorrin-2 dehydrogenase / sirohydrochlorin ferrochelatase: cobA.

Further reactions:
  Coproporphyrinogen III => Protoporphyrinogen IX. Coproporphyrinogen III + Oxygen <=> Protoporphyrinogen IX + 2 CO2 + 2 H2O (R03220, EC 1.3.3.3). Catalysed by coproporphyrinogen III oxidase: hemF (HWI77_01760).
  Protoporphyrinogen IX => Protoporphyrin. Protoporphyrinogen IX + 3 Acceptor <=> Protoporphyrin + 3 Reduced acceptor (R12605, EC 1.3.99.-). Catalysed by protoporphyrinogen IX oxidase: HWI77_12750.
  Adenosyl cobinamide => Adenosyl cobinamide phosphate. Adenosyl cobinamide + ATP <=> Adenosyl cobinamide phosphate + ADP (R05221, EC 2.7.1.156). Catalysed by adenosylcobinamide kinase / adenosylcobinamide-phosphate guanylyltransferase: cobU (HWI77_07745).
  Adenosyl cobinamide => Adenosyl cobinamide phosphate. Adenosyl cobinamide + GTP <=> Adenosyl cobinamide phosphate + GDP (R06558, EC 2.7.1.156). Catalysed by adenosylcobinamide kinase / adenosylcobinamide-phosphate guanylyltransferase: cobU.
  Adenosyl cobinamide phosphate => Adenosine-GDP-cobinamide. Adenosyl cobinamide phosphate + GTP <=> Adenosine-GDP-cobinamide + Diphosphate (R05222, EC 2.7.7.62). Catalysed by adenosylcobinamide kinase / adenosylcobinamide-phosphate guanylyltransferase: cobU.
  Dimethylbenzimidazole => N1-(5-Phospho-alpha-D-ribosyl)-5,6-dimethylbenzimidazole. Nicotinate D-ribonucleotide + Dimethylbenzimidazole <=> Nicotinate + N1-(5-Phospho-alpha-D-ribosyl)-5,6-dimethylbenzimidazole + H+ (R04148, EC 2.4.2.21). Catalysed by nicotinate-nucleotide--dimethylbenzimidazole phosphoribosyltransferase: cobT (HWI77_07750).
  Fe2+ => Fe3+. Oxygen + 4 Fe2+ + 4 H+ <=> 4 Fe3+ + 2 H2O (R00078, EC 1.16.3.1). Catalysed by bacterioferritin: bfr (HWI77_01435), bfr (HWI77_13095).
  Heme => Heme O. Heme + H2O + trans,trans-Farnesyl diphosphate <=> Heme O + Diphosphate (R07411, EC 2.5.1.141). Catalysed by heme o synthase: cyoE (HWI77_06095).

The pathway described above: Porphyrin metabolism - Acinetobacter venetianus
KEGG pathway avz00860
Class: Metabolism > Metabolism of cofactors and vitamins

Porphyrins are a group of chemical compounds with the backbone ring structure consisting of four linked pyrrole units. Metal complexes of porphyrins, as well as those of corrinoids with the one-carbon shorter ring structure, play important biological roles. They include iron-containing heme, magnesium-containing chlorophyll, nickel-containing coenzyme F430 and cobalt-containing cobamide (such as vitamin B12 coenzyme) as shown in this map.
